AGORA2 Neobacillus jeddahensis DSM 28281: Alanine and aspartate metabolism
Organism: Neobacillus jeddahensis DSM 28281
9 reactions and 15 genes.
Reactions are grouped by the subsystem they have in other AGORA2 strains.

- L-alanine + H2O + NAD+ ⇌ H+ + NADH + Ammonium + Pyruvate in the cytoplasm. Alanine dehydrogenase (EC 1.4.1.1), encoded by FY468_RS16030 or FY468_RS09440. MetaNetX MNXR81648.
- L-alanine ⇌ D-alanine in the cytoplasm. Alanine Racemase (EC 5.1.1.1), encoded by FY468_RS19520. Rhea 20252; KEGG R00401; MetaNetX MNXR95693.
- 2 D-alanine + ATP → ADP + D-Alanyl-D-alanine + H+ + phosphate in the cytoplasm. D-alanine--D-alanine ligase (EC 6.3.2.4), encoded by FY468_RS19550. MetaNetX MNXR614.
- N(omega)-(L-Arginino)succinate ⇌ L-arginine + Fumarate in the cytoplasm. Argininosuccinate Lyase (EC 4.3.2.1), encoded by FY468_RS10895. Rhea 24023; KEGG R01086; MetaNetX MNXR95948.
- L-aspartate + ATP + L-citrulline → AMP + N(omega)-(L-Arginino)succinate + H+ + Diphosphate in the cytoplasm. Argininosuccinate Synthase (EC 6.3.4.5), encoded by FY468_RS10900. Rhea 10935; KEGG R01954; MetaNetX MNXR95949.
- L-aspartate + ATP + L-glutamine + H2O → AMP + L-asparagine + L-glutamate + H+ + Diphosphate in the cytoplasm. Asparagine Synthase (Glutamine-Hydrolysing) (EC 6.3.5.4), encoded by FY468_RS07060 or FY468_RS15205. Rhea 12231; KEGG R00578; MetaNetX MNXR96059.
- L-asparagine + H2O → L-aspartate + Ammonium in the cytoplasm. L-Asparagine Amidohydrolase / Cyanoamino Acid Metabolism / Nitrogen Metabolism Ec:3.5.1.1 Ec:3.5.1.38, encoded by FY468_RS01045. MetaNetX MNXR81754.
- L-aspartate → Fumarate + Ammonium in the cytoplasm. L-aspartase (EC 4.3.1.1), encoded by FY468_RS09830. Rhea 16604; KEGG R00490; MetaNetX MNXR96099.
- 2-Oxoglutarate + L-aspartate ⇌ L-glutamate + Oxaloacetate in the cytoplasm. Aspartate Transaminase (EC 2.6.1.1), encoded by FY468_RS08045 or FY468_RS13010 or FY468_RS13350 or FY468_RS14215 or FY468_RS00915. Rhea 21827; KEGG R00355; MetaNetX MNXR96079.

Genes: FY468_RS19550, FY468_RS16030, FY468_RS09440, FY468_RS19520, FY468_RS10895, FY468_RS10900, FY468_RS07060, FY468_RS15205, FY468_RS09830, FY468_RS08045, FY468_RS13010, FY468_RS13350, FY468_RS14215, FY468_RS00915, FY468_RS01045